Organism: Oropetium thomaeum
Source: MapMan bin assignment (PLAZA 5.0)

Genes assigned to this bin (3):
- Ot_Chr2_g06621
- Ot_Chr6_g02029
- Ot_Chr9_g14581

MapMan bin: Protein homeostasis > autophagy > phagophore expansion > ATG8-binding cargo receptor activities > cargo receptor protein (PUX7/8/9/13)
Identifier: 19.3.3.1.4
Parent bin: Protein homeostasis > autophagy > phagophore expansion > ATG8-binding cargo receptor activities
